A KEGG organism pathway
Organism: Leopardus geoffroyi (Geoffroy's cat) (Eukaryotes > Animals > Mammals > Carnivora)
Derived from the reference map by orthology, which does not show that the pathway is active here.

Genes:
- NEU1 (123608164): sialidase-1 [K01186; EC 3.2.1.18]
- MAN2C1 (123582690): alpha-mannosidase [K01191; EC 3.2.1.24]
- MANBA (123594743): beta-mannosidase [K01192; EC 3.2.1.25]
- GBA1 (123585835): glucosylceramidase [K01201; EC 3.2.1.45]
- FUCA1 (123599826): alpha-L-fucosidase [K01206; EC 3.2.1.51]
- FUCA2 (123609107): alpha-L-fucosidase [K01206; EC 3.2.1.51]
- ENGASE (123604076): mannosyl-glycoprotein endo-beta-N-acetylglucosaminidase [K01227; EC 3.2.1.96]
- AGA (123584689): N4-(beta-N-acetylglucosaminyl)-L-asparaginase [K01444; EC 3.5.1.26]
- GLB1 (123575851): beta-galactosidase [K12309; EC 3.2.1.23]
- MAN2B1 (123605328): lysosomal alpha-mannosidase [K12311; EC 3.2.1.24]
- MAN2B2 (123596483): epididymis-specific alpha-mannosidase [K12312; EC 3.2.1.24]
- NEU2 (123599646): sialidase-2/3/4 [K12357; EC 3.2.1.18]
- NEU4 (123599748): sialidase-2/3/4 [K12357; EC 3.2.1.18]
- NEU3 (123601167): sialidase-2/3/4 [K12357; EC 3.2.1.18]
- HEXA (123582749): hexosaminidase [K12373; EC 3.2.1.52]
- HEXB (123606834): hexosaminidase [K12373; EC 3.2.1.52]
- HEXD (123604177): hexosaminidase [K14459; EC 3.2.1.52]
- GBA2 (123593557): non-lysosomal glucosylceramidase [K17108; EC 3.2.1.45]

The pathway described above: Other glycan degradation - Leopardus geoffroyi (Geoffroy's cat)
KEGG pathway lgf00511
Class: Metabolism > Glycan biosynthesis and metabolism
